Organism: Cardamine hirsuta
Source: MapMan bin assignment (PLAZA 5.0)

Genes assigned to this bin (3):
- CARHR157370
- CARHR232320
- CARHR257830

MapMan bin: Protein translocation > endoplasmic reticulum > co-translational insertion system > Sec61 subcomplex > subunit gamma
Identifier: 23.3.1.3.3
Parent bin: Protein translocation > endoplasmic reticulum > co-translational insertion system > Sec61 subcomplex
